L-valine degradation in Trichinella zimbabwensis

Class: Amino-acid degradation. Proteins placed by automatic annotation (unreviewed entries).

Member: 3-hydroxyisobutyryl-CoA hydrolase (EC 3.1.2.4). Genes: T11_8117 (A0A0V1G7Y7), HIBCH (T11_17539, A0A0V1I2Y4)
  3-hydroxy-2-methylpropanoyl-CoA + H2O = 3-hydroxy-2-methylpropanoate + CoA + H(+) [RHEA:20888]
